A KEGG organism pathway
Organism: Streptococcus milleri (Prokaryotes > Bacteria > Bacilli > Streptococcus)
Genes are placed on KEGG's reference pathway by orthology. The organism may not use every step.

[Reactions]
- Malonyl-CoA + Acyl-carrier protein => Malonyl-[acyl-carrier protein]. Malonyl-CoA + Acyl-carrier protein <=> CoA + Malonyl-[acyl-carrier protein] (R01626, EC 2.3.1.39). Catalysed by [acyl-carrier-protein] S-malonyltransferase: fabD (NCTC11169_00267).
- Apo-[acyl-carrier protein] => Acyl-carrier protein. CoA + Apo-[acyl-carrier protein] <=> Adenosine 3',5'-bisphosphate + Acyl-carrier protein (R01625, EC 2.7.8.7). Catalysed by holo-[acyl-carrier protein] synthase: acpS (NCTC11169_01458).

[Other genes on the map]
- acpP_1 (NCTC11169_00045): putative acyl carrier protein [K02078]
- acpP_2 (NCTC11169_00265): acyl carrier protein [K02078]

This pathway is Mycolic acid biosynthesis - Streptococcus milleri.
KEGG pathway smie00074
Class: Metabolism > Lipid metabolism
